A KEGG organism pathway
Organism: Mycolicibacterium vaccae (Prokaryotes > Bacteria > Actinomycetota > Mycolicibacterium)
The steps and any description are KEGG's general ones. This genome's genes are matched to them by orthology.

[Reactions]
* Cholesterol => Cholest-4-en-3-one. Cholesterol + Oxygen <=> Cholest-4-en-3-one + Hydrogen peroxide (R01459, EC 1.1.3.6). Catalysed by cholesterol oxidase: MYVA_1266.
* Cholest-4-en-3-one => Delta4-Dafachronic acid. Cholest-4-en-3-one + 6 Reduced ferredoxin + 6 H+ + 3 Oxygen <=> Delta4-Dafachronic acid + 6 Oxidized ferredoxin + 4 H2O (R11357, EC 1.14.15.29). Catalysed by cholest-4-en-3-one 26-monooxygenase: MYVA_3054, MYVA_5033, MYVA_5168.
* Androstenedione => Androsta-1,4-diene-3,17-dione. Androstenedione + Acceptor <=> Androsta-1,4-diene-3,17-dione + Reduced acceptor (R09884, EC 1.3.99.4). Catalysed by 3-oxosteroid 1-dehydrogenase: MYVA_5132, MYVA_5095, MYVA_1642, kstD2 (MYVA_1644), MYVA_4046.
* Androsta-1,4-diene-3,17-dione => 9alpha-Hydroxyandrosta-1,4-diene-3,17-dione. Androsta-1,4-diene-3,17-dione + 2 Reduced ferredoxin + 2 H+ + Oxygen <=> 9alpha-Hydroxyandrosta-1,4-diene-3,17-dione + 2 Oxidized ferredoxin + H2O (R09860, EC 1.14.15.30). Catalysed by 3-ketosteroid 9alpha-monooxygenase subunit A: MYVA_1646, kshA (MYVA_5096), MYVA_5113, MYVA_1911, MYVA_3602; 3-ketosteroid 9alpha-monooxygenase subunit B: kshB (MYVA_1666), MYVA_5219, MYVA_3985.
* 3-Hydroxy-9,10-secoandrosta-1,3,5(10)-triene-9,17-dione => 3,4-Dihydroxy-9,10-secoandrosta-1,3,5(10)-triene-9,17-dione. 3-Hydroxy-9,10-secoandrosta-1,3,5(10)-triene-9,17-dione + Reduced FMN + Oxygen <=> 3,4-Dihydroxy-9,10-secoandrosta-1,3,5(10)-triene-9,17-dione + FMN + H2O (R09819, EC 1.14.14.12). Catalysed by 3-hydroxy-9,10-secoandrosta-1,3,5(10)-triene-9,17-dione monooxygenase: MYVA_3715, MYVA_5218, MYVA_1665, MYVA_1737; 3-hydroxy-9,10-secoandrosta-1,3,5(10)-triene-9,17-dione monooxygenase reductase component: MYVA_5215.
* 3,4-Dihydroxy-9,10-secoandrosta-1,3,5(10)-triene-9,17-dione => 3-Hydroxy-5,9,17-trioxo-4,5:9,10-disecoandrosta-1(10),2-dien-4-oate. 3,4-Dihydroxy-9,10-secoandrosta-1,3,5(10)-triene-9,17-dione + Oxygen <=> 3-Hydroxy-5,9,17-trioxo-4,5:9,10-disecoandrosta-1(10),2-dien-4-oate (R04597, EC 1.13.11.25). Catalysed by 3,4-dihydroxy-9,10-secoandrosta-1,3,5(10)-triene-9,17-dione 4,5-dioxygenase: MYVA_5216, MYVA_1664.
* 3-Hydroxy-5,9,17-trioxo-4,5:9,10-disecoandrosta-1(10),2-dien-4-oate => 3-[(3aS,4S,7aS)-7a-Methyl-1,5-dioxo-octahydro-1H-inden-4-yl]propanoate. 3-Hydroxy-5,9,17-trioxo-4,5:9,10-disecoandrosta-1(10),2-dien-4-oate + H2O <=> 3-[(3aS,4S,7aS)-7a-Methyl-1,5-dioxo-octahydro-1H-inden-4-yl]propanoate + (2Z,4Z)-2-Hydroxyhexa-2,4-dienoate (R09883, EC 3.7.1.17). Catalysed by 4,5:9,10-diseco-3-hydroxy-5,9,17-trioxoandrosta-1(10),2-diene-4-oate hydrolase: MYVA_5217.
* 3-[(3aS,4S,7aS)-7a-Methyl-1,5-dioxo-octahydro-1H-inden-4-yl]propanoate => 3-[(3aS,4S,7aS)-7a-Methyl-1,5-dioxo-octahydro-1H-inden-4-yl]propanoyl-CoA. ATP + 3-[(3aS,4S,7aS)-7a-Methyl-1,5-dioxo-octahydro-1H-inden-4-yl]propanoate + CoA <=> AMP + Diphosphate + 3-[(3aS,4S,7aS)-7a-Methyl-1,5-dioxo-octahydro-1H-inden-4-yl]propanoyl-CoA (R10769, EC 6.2.1.41). Catalysed by HIP---CoA ligase: MYVA_3927, MYVA_5196.
* Cholest-4-en-3-one => (25R)-3-Oxocholest-4-en-26-oate. Cholest-4-en-3-one + 6 Reduced [2Fe-2S] ferredoxin + 3 Oxygen <=> (25R)-3-Oxocholest-4-en-26-oate + 6 Oxidized [2Fe-2S] ferredoxin + 4 H2O (R11361, EC 1.14.15.28). Catalysed by cholest-4-en-3-one 26-monooxygenase: MYVA_5103.
* Cholesterol => Cholest-4-en-3-one. Cholesterol + NAD+ <=> Cholest-4-en-3-one + NADH + H+ (R09920, EC 1.1.1.145, 5.3.3.1). Catalysed by 3beta-hydroxy-Delta5-steroid dehydrogenase / steroid Delta-isomerase: MYVA_4444.
* 5alpha-Androstane-3,17-dione => Androstenedione. 5alpha-Androstane-3,17-dione + Acceptor <=> Androstenedione + Reduced acceptor (R01834, EC 1.3.99.5). Catalysed by 3-oxo-5alpha-steroid 4-dehydrogenase: MYVA_1640, MYVA_5433, MYVA_2914.
* 5-Androstene-3,17-dione <=> Androstenedione (R09955, EC 5.3.3.1). Catalysed by steroid Delta-isomerase: MYVA_5047, MYVA_4490.

This pathway is Steroid degradation - Mycolicibacterium vaccae.
KEGG pathway mvq00984
Class: Metabolism > Xenobiotics biodegradation and metabolism
